phosphatidylinositol biosynthesis II (eukaryotes)

Organism: Zea mays Oh7B
Source: MaizeGDB_E2P2_Oh7B E2P2 pathway table (computationally predicted pathway/genome database)

Identifier: PWY-7625
Synonyms: L-1-phosphatidyl-inositol biosynthesis II (eukaryotes)
Pathway class: Phosphatidylinositol Biosynthesis
Linked pathways: a CDP-diacylglycerol -> CDP-diacylglycerol biosynthesis I; myo-inositol -> myo-inositol biosynthesis
Evidence in the reference record: computational

Summary (from the reference record of this pathway):
L-1-phosphatidylinositols (PI) are glycerophospholipids that serve as a a minor component in the cytosolic side of eukaryotic cell membranes. Phosphatidylinositol lipids are known as inositides or phosphoinositides. The most common fatty acids of mammalian phosphatidylinositols are stearate in the sn-1 position and arachidonate in the sn-2 position. In eukaryotes PI is synthsized from myo-inositol and a CDP-diacylglycerol in a single step, catalyzed by the enzyme phosphatidylinositol synthase. Bacteria do not possess this enzyme. Instead, they use two enzymes - phosphatidylinositol phosphate synthase, which uses 1D-myo-inositol 3-monophosphate rather than myo-inositol as a substrate, and a phosphatase (see phosphatidylinositol biosynthesis I (bacteria)) [PMID 20798167].

Steps:
1. a CDP-diacylglycerol + myo-inositol => a 1-phosphatidyl-1D-myo-inositol + CMP + H+ (EC 2.7.8.11; 2.7.8.11-RXN)
   enzyme: CDP-diacylglycerol--inositol 3-phosphatidyltransferase, encoded by Zm00038ab280710, Zm00038ab406650

Genes (2): Zm00038ab280710, Zm00038ab406650
